Fe-Mo cofactor biosynthesis in Candidatus Thiodictyon syntrophicum

Class: Cofactor biosynthesis. Proteins placed by automatic annotation (unreviewed entries).

Other members. Genes: THSYN_03975 (A0A2K8U477), THSYN_21425 (A0A2K8UCC9), THSYN_21430 (A0A2K8UDS9)
